Organism: Erigeron canadensis
Source: MapMan bin assignment (PLAZA 5.0)

Genes assigned to this bin (1):
- ECA234G4558

MapMan bin: Protein biosynthesis > organelle machinery > mitochondrial ribosome > small ribosomal subunit proteome > component mtRPS16
Identifier: 17.7.1.2.14
Parent bin: Protein biosynthesis > organelle machinery > mitochondrial ribosome > small ribosomal subunit proteome
